Organism: Catenisphaera adipataccumulans. Proteins placed by automatic annotation (unreviewed entries).

Sub-pathway: IMP from 5-formamido-1-(5-phospho-D-ribosyl)imidazole-4-carboxamide
Step 1 of 1: IMP cyclohydrolase (EC 3.5.4.10); phosphoribosylaminoimidazolecarboxamide formyltransferase (EC 2.1.2.3). Genes: purH (HNQ47_000457, A0A7W8FUT6)
  IMP + H2O = 5-formamido-1-(5-phospho-D-ribosyl)imidazole-4-carboxamide [RHEA:18445]
  (6R)-10-formyltetrahydrofolate + 5-amino-1-(5-phospho-beta-D-ribosyl)imidazole-4-carboxamide = 5-formamido-1-(5-phospho-D-ribosyl)imidazole-4-carboxamide + (6S)-5,6,7,8-tetrahydrofolate [RHEA:22192]

Sub-pathway: N(1)-(5-phospho-D-ribosyl)glycinamide from 5-phospho-alpha-D-ribose 1-diphosphate
Step 1 of 2: amidophosphoribosyltransferase (EC 2.4.2.14). Genes: purF (HNQ47_000494, A0A7W8CVR2), purF (HNQ47_000454, A0A7W8CYS2)
  5-phospho-beta-D-ribosylamine + L-glutamate + diphosphate = 5-phospho-alpha-D-ribose 1-diphosphate + L-glutamine + H2O [RHEA:14905]
Step 2 of 2: phosphoribosylamine--glycine ligase (EC 6.3.4.13). Genes: purD (HNQ47_000489, A0A7W8FW98)
  5-phospho-beta-D-ribosylamine + glycine + ATP = N(1)-(5-phospho-beta-D-ribosyl)glycinamide + ADP + phosphate + H(+) [RHEA:17453]

Sub-pathway: N(2)-formyl-N(1)-(5-phospho-D-ribosyl)glycinamide from N(1)-(5-phospho-D-ribosyl)glycinamide (10-formyl THF route)
Step 1 of 1: phosphoribosylglycinamide formyltransferase 1 (EC 2.1.2.2). Genes: purN (HNQ47_000456, A0A7W8FWY9)
  N(1)-(5-phospho-beta-D-ribosyl)glycinamide + (6R)-10-formyltetrahydrofolate = N(2)-formyl-N(1)-(5-phospho-beta-D-ribosyl)glycinamide + (6S)-5,6,7,8-tetrahydrofolate + H(+) [RHEA:15053]

Sub-pathway: 5-amino-1-(5-phospho-D-ribosyl)imidazole from N(2)-formyl-N(1)-(5-phospho-D-ribosyl)glycinamide
Step 2 of 2: phosphoribosylformylglycinamidine cyclo-ligase (EC 6.3.3.1). Genes: purM (HNQ47_000455, A0A7W8CVL4)
  2-formamido-N(1)-(5-O-phospho-beta-D-ribosyl)acetamidine + ATP = 5-amino-1-(5-phospho-beta-D-ribosyl)imidazole + ADP + phosphate + H(+) [RHEA:23032]

Sub-pathway: 5-amino-1-(5-phospho-D-ribosyl)imidazole-4-carboxylate from 5-amino-1-(5-phospho-D-ribosyl)imidazole (N5-CAIR route)
Step 2 of 2: 5-(carboxyamino)imidazole ribonucleotide mutase (EC 5.4.99.18). Genes: purE (HNQ47_000452, A0A7W8CXU2)
  5-carboxyamino-1-(5-phospho-D-ribosyl)imidazole + H(+) = 5-amino-1-(5-phospho-D-ribosyl)imidazole-4-carboxylate [RHEA:13193]

Sub-pathway: 5-amino-1-(5-phospho-D-ribosyl)imidazole-4-carboxamide from 5-amino-1-(5-phospho-D-ribosyl)imidazole-4-carboxylate
Step 1 of 2: phosphoribosylaminoimidazolesuccinocarboxamide synthase (EC 6.3.2.6). Genes: purC (HNQ47_001273, A0A7W8CX59)
  5-amino-1-(5-phospho-D-ribosyl)imidazole-4-carboxylate + L-aspartate + ATP = (2S)-2-[5-amino-1-(5-phospho-beta-D-ribosyl)imidazole-4-carboxamido]succinate + ADP + phosphate + 2 H(+) [RHEA:22628]
Step 2 of 2: adenylosuccinate lyase (EC 4.3.2.2). Genes: HNQ47_001743 (A0A7W8CZ53)
  (2S)-2-[5-amino-1-(5-phospho-beta-D-ribosyl)imidazole-4-carboxamido]succinate = 5-amino-1-(5-phospho-beta-D-ribosyl)imidazole-4-carboxamide + fumarate [RHEA:23920]
  N(6)-(1,2-dicarboxyethyl)-AMP = fumarate + AMP [RHEA:16853]

Pathway: IMP biosynthesis via de novo pathway (purine metabolism) in Catenisphaera adipataccumulans.
